One subsystem of KBase model GCF_000063445.1, a genome-scale metabolic model of Methanocella arvoryzae MRE50: 31 reactions and 22 genes.
The model file names no subsystems; reactions are grouped by the subsystem or pathway that their identifiers have in BiGG, VMH, KEGG or MetaCyc, so a group may be only a fragment of its pathway.

reaction | equation | compartment | EC | gene rule | PMID
ATP:AMP phosphotransferase | ATP + AMP + H+ <-> 2 ADP | cytosol | 2.7.4.3 | RCI_RS03250 | -
1-(5-Phospho-D-ribosyl)-5-amino-4-imidazolecarboxylate carboxy-lyase | H+ + 5'-Phosphoribosyl-4-carboxy-5-aminoimidazole -> CO2 + AIR | cytosol | 4.1.1.21 | purE [RCI_RS12370] or purE [RCI_RS12370] | -
2-(Formamido)-N1-(5-phosphoribosyl)acetamidine cyclo-ligase (ADP-forming) | ATP + 5'-Phosphoribosylformylglycinamidine <-> ADP + Phosphate + H+ + AIR | cytosol | 6.3.3.1 | purM [RCI_RS06230] | -
2'-Deoxyguanosine 5'-triphosphate:oxydized-thioredoxin 2'-oxidoreductase | GTP + trdrd -> H2O + dGTP + trdox | cytosol | 1.17.4.2 | nrdD [RCI_RS10515] | -
ATP:dGDP phosphotransferase | ATP + dGDP <-> ADP + dGTP | cytosol | 2.7.4.6 | ndk [RCI_RS15220] | -
rxn04457 | 5-Hydroxy-2-oxo-4-ureido-2,5-dihydro-1H-imidazole-5-carboxylate -> CO2 + (R)-Allantoin | cytosol | - | - | -
AMP:diphosphate phospho-D-ribosyltransferase | PRPP + Adenine -> PPi + AMP + H+ | cytosol | 2.4.2.7, 2.4.2.8 | hpt [RCI_RS07235] | -
5-phosphoribosylamine:diphosphate phospho-alpha-D-ribosyltransferase (glutamate-amidating) | H2O + L-Glutamine + PRPP -> PPi + L-Glutamate + H+ + 5-Phosphoribosylamine | cytosol | 2.4.2.14 | purF [RCI_RS14860] | -
5-Phospho-D-ribosylamine:glycine ligase (ADP-forming) | ATP + Glycine + 5-Phosphoribosylamine -> ADP + Phosphate + H+ + GAR | cytosol | 6.3.4.13 | purD [RCI_RS11260] | -
ATP:GDP phosphotransferase | ATP + GDP <-> ADP + GTP | cytosol | 2.7.4.6 | ndk [RCI_RS15220] | -
IMP:L-aspartate ligase (GDP-forming) | GTP + L-Aspartate + IMP -> Phosphate + GDP + 2 H+ + Adenylosuccinate | cytosol | 6.3.4.4 | RCI_RS06480 | -
N6-(1,2-dicarboxyethyl)AMP AMP-lyase (fumarate-forming) | Adenylosuccinate <-> AMP + Fumarate | cytosol | 4.3.2.2 | purB [RCI_RS03825] | -
1-(5'-Phosphoribosyl)-5-amino-4-(N-succinocarboxamide)-imidazole AMP-lyase | SAICAR <-> H+ + Fumarate + AICAR | cytosol | 4.3.2.2 | purB [RCI_RS03825] | -
5-formaminoimidazole-4-carboxamide-1-beta-D-ribofuranosyl 5'-monophosphate synthetase | ATP + Formate + AICAR -> ADP + Phosphate + FAICAR | cytosol | 6.3.4.-, 6.3.4.23 | - | -
IMP 1,2-hydrolase (decyclizing) | H2O + IMP <-> FAICAR | cytosol | 2.1.2.3, 3.5.4.10 | RCI_RS04015 or RCI_RS11350 | -
GMP:diphosphate 5-phospho-alpha-D-ribosyltransferase | PRPP + Guanine -> PPi + H+ + GMP | cytosol | 2.4.2.22, 2.4.2.7, 2.4.2.8 | RCI_RS00760 | -
ATP:GMP phosphotransferase | ATP + H+ + GMP -> ADP + GDP | cytosol | 2.7.4.8 | - | -
1-(5-Phosphoribosyl)-5-amino-4-carboxyimidazole:L-aspartate ligase (ADP-forming) | ATP + L-Aspartate + 5'-Phosphoribosyl-4-carboxy-5-aminoimidazole -> ADP + Phosphate + H+ + SAICAR | cytosol | 6.3.2.6 | RCI_RS10345 | -
XMP:pyrophosphate phosphoribosyltransferase | PRPP + XAN -> PPi + H+ + XMP | cytosol | 2.4.2.22, 2.4.2.8 | RCI_RS00760 | -
IMP:NAD+ oxidoreductase | H2O + NAD + IMP <-> NADH + H+ + XMP | cytosol | 1.1.1.205 | guaB [RCI_RS10610] | -
Xanthosine-5'-phosphate:L-glutamine amido-ligase (AMP-forming) | H2O + ATP + L-Glutamine + XMP -> PPi + AMP + L-Glutamate + 3 H+ + GMP | cytosol | 6.3.5.2 | - | -
ATP:IDP phosphotransferase | ATP + IDP <-> ADP + ITP | cytosol | 2.7.4.6 | ndk [RCI_RS15220] | -
ADPribose ribophosphohydrolase | H2O + ADPribose -> AMP + 2 H+ + ribose-5-phosphate | cytosol | 3.6.1.-, 3.6.1.13, 3.6.1.21 | RCI_RS13720 | -
ATP:sulfate adenylyltransferase | ATP + Sulfate <-> PPi + APS | cytosol | 2.7.7.4 | RCI_RS00495 | -
ATP:adenylylsulfate 3'-phosphotransferase | ATP + APS <-> ADP + 3-phosphoadenylylsulfate + H+ | cytosol | 2.7.1.25 | RCI_RS02280 | -
ATP diphosphate-lyase (cyclizing; 3',5'-cyclic-AMP-forming) | ATP -> PPi + H+ + cAMP | cytosol | 4.6.1.1 | (RCI_RS01685 and cyaB [RCI_RS13995]) or (RCI_RS01685 and cyaB [RCI_RS13995]) | -
ATP:dAMP phosphotransferase | ATP + H+ + dAMP <-> ADP + dADP | cytosol | 2.7.4.11, 2.7.4.3 | RCI_RS03250 | -
ATP:dADP phosphotransferase | ATP + dADP <-> ADP + dATP | cytosol | 2.7.4.6 | ndk [RCI_RS15220] | -
5'-Phosphoribosylformylglycinamide:L-glutamine amido-ligase (ADP-forming) | H2O + ATP + L-Glutamine + N-Formyl-GAR -> ADP + Phosphate + L-Glutamate + H+ + 5'-Phosphoribosylformylglycinamidine | cytosol | 6.3.5.3 | RCI_RS15325 and purL [RCI_RS15320] | -
2'-Deoxyadenosine 5'-triphosphate:oxydized-thioredoxin 2'-oxidoreductase | ATP + trdrd -> H2O + dATP + trdox | cytosol | 1.17.4.2 | nrdD [RCI_RS10515] | -
10-Formyltetrahydrofolate:5'-phosphoribosylglycinamide formyltransferase | H+ + Tetrahydrofolate + N-Formyl-GAR -> 10-Formyltetrahydrofolate + GAR | cytosol | 2.1.2.2 | - | -

Subsystem: Purine metabolism